# Sphingolipid metabolism - Neobacillus mesonae
KEGG pathway nmk00600
Organism: Neobacillus mesonae (Prokaryotes > Bacteria > Bacilli > Neobacillus)
Genes are placed on KEGG's reference pathway by orthology. The organism may not use every step.
Class: Metabolism > Lipid metabolism

## Reactions
* Digalactosylceramide => Galactosylceramide. Digalactosylceramide + H2O <=> Galactosylceramide + D-Galactose (R04019, EC 3.2.1.22). Catalysed by alpha-galactosidase: CHR53_04115.
* Lactosylceramide => Glucosylceramide. Lactosylceramide + H2O <=> Glucosylceramide + D-Galactose (R03355, EC 3.2.1.23). Catalysed by beta-galactosidase: CHR53_25525.
* Gangliotriaosylceramide-II3 sulfate => Lactosylceramide sulfate. Gangliotriaosylceramide-II3 sulfate + H2O <=> Lactosylceramide sulfate + N-Acetyl-D-galactosamine (R12963, EC 3.2.1.52). Catalysed by hexosaminidase: CHR53_25440, CHR53_23370.
* Globoside => alpha-D-Galactosyl-(1->4)-beta-D-galactosyl-(1->4)-beta-D-glucosyl-(1<->1)-ceramide. alpha-D-Galactosyl-(1->4)-beta-D-galactosyl-(1->4)-beta-D-glucosyl-(1<->1)-ceramide + N-Acetyl-D-galactosamine <=> Globoside + H2O (R04184, EC 3.2.1.52). Catalysed by hexosaminidase: CHR53_25440, CHR53_23370.
* alpha-D-Galactosyl-(1->4)-beta-D-galactosyl-(1->4)-beta-D-glucosyl-(1<->1)-ceramide => Lactosylceramide. alpha-D-Galactosyl-(1->4)-beta-D-galactosyl-(1->4)-beta-D-glucosyl-(1<->1)-ceramide + H2O <=> D-Galactose + Lactosylceramide (R03618, EC 3.2.1.22). Catalysed by alpha-galactosidase: CHR53_04115.
* N-Acetyl-D-galactosaminyl-(N-acetylneuraminyl)-D-galactosyl-D-glucosylceramide => GM3. N-Acetyl-D-galactosaminyl-(N-acetylneuraminyl)-D-galactosyl-D-glucosylceramide + H2O <=> GM3 + N-Acetyl-D-galactosamine (R04586, EC 3.2.1.52). Catalysed by hexosaminidase: CHR53_25440, CHR53_23370.
* GA2 => Lactosylceramide. GA2 + H2O <=> Lactosylceramide + N-Acetyl-D-galactosamine (R03492, EC 3.2.1.52). Catalysed by hexosaminidase: CHR53_25440, CHR53_23370.
